Organism: Domibacillus mangrovi. Proteins placed by automatic annotation (unreviewed entries).

Sub-pathway: heme O from protoheme
Step 1 of 1: heme o synthase (EC 2.5.1.141). Genes: ctaB (BLL40_06605, A0A1Q5P5C0)
  heme b + (2E,6E)-farnesyl diphosphate + H2O = Fe(II)-heme o + diphosphate [RHEA:28070]

Pathway: heme O biosynthesis (porphyrin-containing compound metabolism) in Domibacillus mangrovi.
